# Streptomycin biosynthesis - Clostridium neonatale
KEGG pathway cnn00521
Organism: Clostridium neonatale (Prokaryotes > Bacteria > Clostridia > Clostridium)
The steps and any description are KEGG's general ones. This genome's genes are matched to them by orthology.
Class: Metabolism > Biosynthesis of other secondary metabolites

Streptomycin is an aminocyclitol-aminoglycoside antibiotic produced by Streptomyces griseus. Streptomycin consists of aminocyclitol (streptidine), 6-deoxyhexose (streptose), and N-methyl-L-glucosamine moieties, which are formed by independent biosynthetic pathways. All of the moieties are derived from D-glucose. The streptidine moiety is synthesized via myo-inositol, which is then oxidized at C-1 and transaminated to give scyllo-inosamine. After phosphorylation, the compound is transamidinated by arginine. The same procedure is repeated at the C-3 position. The streptose moiety is made from D-glucose via a dTDP-glucose pathway. The exact biosynthetic route for the N-methyl-L-glucosamine moiety is unknown, though the biosynthetic gene cluster have been proposed.

dTDP-L-Rha biosynthesis, Glc-1P => dTDP-L-Rha (module M00793, complete in this genome)
1) D-Glucose 1-phosphate => dTDP-glucose. dTTP + D-Glucose 1-phosphate <=> Diphosphate + dTDP-glucose (R02328, EC 2.7.7.24). Catalysed by glucose-1-phosphate thymidylyltransferase: rmlA (CNEO_4336).
2) dTDP-glucose => dTDP-4-oxo-6-deoxy-D-glucose. dTDP-glucose <=> dTDP-4-oxo-6-deoxy-D-glucose + H2O (R06513, EC 4.2.1.46). Catalysed by dTDP-glucose 4,6-dehydratase: rmlB (CNEO_4333).
3) dTDP-4-oxo-6-deoxy-D-glucose <=> dTDP-4-dehydro-beta-L-rhamnose (R06514, EC 5.1.3.13). Catalysed by dTDP-4-dehydrorhamnose 3,5-epimerase: rmlC (CNEO_4334).
4) dTDP-4-dehydro-beta-L-rhamnose => dTDP-L-rhamnose. dTDP-L-rhamnose + NADP+ <=> dTDP-4-dehydro-beta-L-rhamnose + NADPH + H+ (R02777, EC 1.1.1.133). Catalysed by dTDP-4-dehydrorhamnose reductase: rmlD (CNEO_4330).

Further reactions
D-Glucose 1-phosphate <=> D-Glucose 6-phosphate (R08639, EC 5.4.2.2). Catalysed by phosphoglucomutase: pgm (CNEO_3560).
D-Glucose => D-Glucose 6-phosphate. ATP + D-Glucose <=> ADP + D-Glucose 6-phosphate (R00299, EC 2.7.1.2). Catalysed by glucokinase: CNEO_4490, CNEO_0971.

Compounds on the reference map, across all species
D-Glucose; D-Glucose 6-phosphate; D-Glucose 1-phosphate; myo-Inositol; Streptomycin; dTDP-4-dehydro-beta-L-rhamnose; 2,4,6/3,5-Pentahydroxycyclohexanone; dTDP-glucose; Streptidine 6-phosphate; Streptomycin 6-phosphate; 1-Amino-1-deoxy-scyllo-inositol; Dihydrostreptomycin 6-phosphate; 1-Amino-1-deoxy-scyllo-inositol 4-phosphate; 1-Guanidino-1-deoxy-scyllo-inositol 4-phosphate; 1D-1-Guanidino-3-amino-1,3-dideoxy-scyllo-inositol; dTDP-L-rhamnose; dTDP-L-dihydrostreptose; 1D-myo-Inositol 3-phosphate; 1-Guanidino-1-deoxy-scyllo-inositol; 1D-1-Guanidino-1-deoxy-3-dehydro-scyllo-inositol; O-(1->4)-alpha-L-Dihydrostreptosyl-streptidine 6-phosphate; NDP-N-methyl-L-glucosamine; N1-Amidinostreptamine 6-phosphate; dTDP-4-oxo-6-deoxy-D-glucose

Modules complete in this genome
dTDP-L-Rha biosynthesis, Glc-1P => dTDP-L-Rha (M00793)

Related pathways
Polyketide sugar unit biosynthesis
